NAD biosynthesis in Halosolutus gelatinilyticus SQT-29-1

Genome GCF_023028105.1 (Euryarchaeota); 7 of 9 orthologous groups present.

- NadB, Aspartate oxidase (COG0029; EC 1.4.3.16): MUH00_RS10095 (WP_246998076.1, 515 aa)
- NadA, Quinolinate synthase (COG0379; EC 2.5.1.72): MUH00_RS10090 (WP_246998074.1, 377 aa)
- NadC, Nicotinate-nucleotide pyrophosphorylase (COG0157; EC 2.4.2.19): MUH00_RS10105 (WP_246998080.1, 273 aa)
- PncB, Nicotinate phosphoribosyltransferase (COG1488; EC 6.3.4.21): MUH00_RS09285 (WP_247003813.1, 402 aa)
- NadE, NAD+ synthase (COG0171; EC 6.3.1.5): MUH00_RS10770 (WP_246998356.1, 264 aa), MUH00_RS11875 (WP_246998788.1, 545 aa)
- NadR, Nicotinamide mononucleotide adenylyltransferase (COG1056; EC 2.7.7.1): MUH00_RS12515 (WP_246999006.1, 172 aa)
- PncC, Nicotinamide mononucleotide deamidase (COG1546; EC 3.5.1.42): MUH00_RS01470 (WP_247001960.1, 172 aa)
Not found in this genome: NadD (COG1057), NadR3 (COG3172)
